# Carbon fixation in photosynthetic organisms - Brucella canis ATCC 23365
KEGG pathway bcs00710
Organism: Brucella canis ATCC 23365 (Prokaryotes > Bacteria > Alphaproteobacteria > Brucella)
The steps and any description are KEGG's general ones. This genome's genes are matched to them by orthology.
Class: Metabolism > Energy metabolism

CAM (Crassulacean acid metabolism), light (module M00169, complete in this genome):
1) (S)-Malate <=> Pyruvate + CO2. (S)-Malate + NADP+ <=> Pyruvate + CO2 + NADPH + H+ (R00216, EC 1.1.1.40). Catalysed by malate dehydrogenase (oxaloacetate-decarboxylating)(NADP+): BCAN_A1032.
2) Pyruvate => Phosphoenolpyruvate. ATP + Pyruvate + Orthophosphate <=> AMP + Phosphoenolpyruvate + Diphosphate (R00206, EC 2.7.9.1). Catalysed by pyruvate, orthophosphate dikinase: ppdK (BCAN_A0509).

Reductive pentose phosphate cycle (Calvin cycle) (module M00165, partly present):
1) CO2 + D-Ribulose 1,5-bisphosphate => 3-Phospho-D-glycerate. Reaction R00024. No gene is listed for this step.
2) 3-Phospho-D-glycerate => 3-Phospho-D-glyceroyl phosphate. ATP + 3-Phospho-D-glycerate <=> ADP + 3-Phospho-D-glyceroyl phosphate (R01512, EC 2.7.2.3). Catalysed by phosphoglycerate kinase: pgk (BCAN_A1767).
3) 3-Phospho-D-glyceroyl phosphate => D-Glyceraldehyde 3-phosphate. D-Glyceraldehyde 3-phosphate + Orthophosphate + NAD+ <=> 3-Phospho-D-glyceroyl phosphate + NADH + H+ (R01061, EC 1.2.1.12). Catalysed by glyceraldehyde 3-phosphate dehydrogenase (phosphorylating): gap (BCAN_A1766).
4) D-Glyceraldehyde 3-phosphate <=> Glycerone phosphate (R01015, EC 5.3.1.1). Catalysed by triosephosphate isomerase (TIM): tpiA (BCAN_A1157).
5) D-Glyceraldehyde 3-phosphate + Glycerone phosphate => D-Fructose 1,6-bisphosphate. D-Fructose 1,6-bisphosphate <=> Glycerone phosphate + D-Glyceraldehyde 3-phosphate (R01068, EC 4.1.2.13). Catalysed by fructose-bisphosphate aldolase, class II: fba (BCAN_B0889).
6) D-Fructose 1,6-bisphosphate => D-Fructose 6-phosphate. D-Fructose 1,6-bisphosphate + H2O <=> D-Fructose 6-phosphate + Orthophosphate (R00762, EC 3.1.3.11). Catalysed by fructose-1,6-bisphosphatase I: cbbF (BCAN_B0890); fructose-1,6-bisphosphatase II / sedoheptulose-1,7-bisphosphatase: glpX (BCAN_A1294).
7) D-Fructose 6-phosphate + D-Glyceraldehyde 3-phosphate <=> D-Erythrose 4-phosphate + D-Xylulose 5-phosphate (R01067, EC 2.2.1.1). Catalysed by transketolase: tkt (BCAN_A1765).
8) D-Erythrose 4-phosphate + Glycerone phosphate => Sedoheptulose 1,7-bisphosphate. Sedoheptulose 1,7-bisphosphate <=> Glycerone phosphate + D-Erythrose 4-phosphate (R01829, EC 4.1.2.13). Catalysed by fructose-bisphosphate aldolase, class II: fba.
9) From the product of step 7: D-Erythrose 4-phosphate + D-Fructose 6-phosphate => Sedoheptulose 7-phosphate + D-Glyceraldehyde 3-phosphate. Sedoheptulose 7-phosphate + D-Glyceraldehyde 3-phosphate <=> D-Erythrose 4-phosphate + D-Fructose 6-phosphate (R08575, EC 2.2.1.2). Catalysed by transaldolase: talC (BCAN_A1843).
10) From the product of step 8: Sedoheptulose 1,7-bisphosphate => Sedoheptulose 7-phosphate. Sedoheptulose 1,7-bisphosphate + H2O <=> Sedoheptulose 7-phosphate + Orthophosphate (R01845, EC 3.1.3.11, 3.1.3.37). Catalysed by fructose-1,6-bisphosphatase II / sedoheptulose-1,7-bisphosphatase: glpX.
11) Sedoheptulose 7-phosphate + D-Glyceraldehyde 3-phosphate <=> D-Ribose 5-phosphate + D-Xylulose 5-phosphate (R01641, EC 2.2.1.1). Catalysed by transketolase: tkt.
12) D-Ribose 5-phosphate <=> D-Ribulose 5-phosphate (R01056, EC 5.3.1.6). Catalysed by ribose 5-phosphate isomerase A: rpiA (BCAN_A1025).
13) From the product of step 11: D-Xylulose 5-phosphate => D-Ribulose 5-phosphate. D-Ribulose 5-phosphate <=> D-Xylulose 5-phosphate (R01529, EC 5.1.3.1). Catalysed by ribulose-phosphate 3-epimerase: rpe (BCAN_A0863).
14) D-Ribulose 5-phosphate => D-Ribulose 1,5-bisphosphate. Reaction R01523. No gene is listed for this step.

Further reactions:
- Oxaloacetate => (S)-Malate. (S)-Malate + NAD+ <=> Oxaloacetate + NADH + H+ (R00342, EC 1.1.1.37). Catalysed by malate dehydrogenase: mdh (BCAN_A1971).
- Oxaloacetate => Phosphoenolpyruvate. ATP + Oxaloacetate <=> ADP + Phosphoenolpyruvate + CO2 (R00341, EC 4.1.1.49). Catalysed by phosphoenolpyruvate carboxykinase (ATP): pckA (BCAN_A2135).

Compounds on the reference map, across all species:
H2O; CO2; Pyruvate; Oxaloacetate; L-Alanine; L-Aspartate; Phosphoenolpyruvate; D-Fructose 6-phosphate; Glycerone phosphate; D-Ribose 5-phosphate; D-Glyceraldehyde 3-phosphate; (S)-Malate; 3-Phospho-D-glycerate; D-Ribulose 5-phosphate; D-Xylulose 5-phosphate; 3-Phospho-D-glyceroyl phosphate; D-Erythrose 4-phosphate; D-Fructose 1,6-bisphosphate; Sedoheptulose 1,7-bisphosphate; D-Ribulose 1,5-bisphosphate; Sedoheptulose 7-phosphate

Modules complete in this genome:
- CAM (Crassulacean acid metabolism), light (M00169)

Related pathways:
- Glycolysis / Gluconeogenesis; Phenylalanine, tyrosine and tryptophan biosynthesis; Glyoxylate and dicarboxylate metabolism; Other carbon fixation pathways
